Organism: Homo sapiens

Components:
MBD4 (Methyl-CpG-binding domain protein 4, UniProt O95243)
NET1 (Neuroepithelial cell-transforming gene 1 protein, UniProt Q7Z628)
SMYD4 (Protein-lysine N-methyltransferase SMYD4, UniProt Q8IYR2)
CCT8L2 (T-complex protein 1 subunit theta-like 2, UniProt Q96SF2)

hu.MAP: huMAP3_06335.1
Evidence: machine learning method evidence used in automatic assertion (ECO:0008004)

Complex: Predicted complex CCT8L2-MBD4-NET1-SMYD4
Complex Portal accession: CPX-20668